# Pseudomonas aeruginosa PA38182

Carbohydrate-active enzymes of this genome, by CAZy family (locus or protein name [GenBank protein]).
Taxonomy ID: 1407059
Lineage: cellular organisms; Bacteria; Pseudomonadati; Pseudomonadota; Gammaproteobacteria; Pseudomonadales; Pseudomonadaceae; Pseudomonas; Pseudomonas aeruginosa group; Pseudomonas aeruginosa
Glycoside Hydrolases (GH) in 36 proteins; GlycosylTransferases (GT) in 47 proteins; Polysaccharide Lyases (PL) in 3 proteins; Carbohydrate Esterases (CE) in 5 proteins; Auxiliary Activitys (AA) in 1 proteins; Carbohydrate-Binding Modules (CBM) in 12 proteins

GH3 (2): BN889_03357 [CDI91405.1]; BN889_01848 (BglX) [CDI89913.1]
GH13 (4): BN889_02360 [CDI90418.1]; BN889_02371 [CDI90429.1]; BN889_02361 [CDI90419.1]; BN889_02373 [CDI90431.1]
GH17 (1): BN889_01243 (fragment) [CDI89309.1]
GH17+GT2 (1): BN889_01242 (fragment) [CDI89308.1]
GH18+CBM12 (1): BN889_02510 (ChiC) [CDI90568.1]
GH19 (1): BN889_00733 [CDI88811.1]
GH23 (2): BN889_06601 [CDI94609.1]; BN889_04165 [CDI92198.1]
GH23+CBM50+CBM50+CBM50 (1): BN889_01952 (MltD) [CDI90011.1]
GH24 (2): BN889_06654 [CDI94660.1]; BN889_04990 [CDI93017.1]
GH37 (1): BN889_02638 (TreA) [CDI90696.1]
GH39 (1): BN889_02439 (PslG) [CDI90497.1]
GH50 (1): BN889_01108 [CDI89174.1]
GH73 (1): BN889_01149 (FlgJ) [CDI89215.1]
GH77 (1): BN889_02372 [CDI90430.1]
GH102 (1): BN889_01302 [CDI89368.1]
GH103 (4): BN889_04438 [CDI92469.1]; BN889_04941 (Mltb1) [CDI92968.1]; BN889_04446 (Sltb1) [CDI92477.1]; BN889_01251 [CDI89317.1]
GH166 (1): BN889_03421 (Pela_2) [CDI91467.1]
GH186 (2): BN889_05640 (Mdod_2) (fragment) [CDI93657.1]; BN889_05641 (Mdod_3) (fragment) [CDI93658.1]
GHnc (6): BN889_06871 [CDI94872.1]; BN889_06445 [CDI94454.1]; BN889_06784 [CDI94787.1]; BN889_02432 [CDI90490.1]; BN889_03311 [CDI91359.1]; BN889_04445 [CDI92476.1]
GT1 (2): BN889_03863 (Rhlb_1) (fragment) [CDI91896.1]; BN889_03864 (fragment) [CDI91897.1]
GT2 (10): BN889_02435 (PslC) [CDI90493.1]; BN889_05365 [CDI93384.1]; BN889_05638 (MdoH) [CDI93655.1]; BN889_03924 [CDI91957.1]; BN889_05550 [CDI93567.1]; BN889_06402 [CDI94411.1]; BN889_01067 [CDI89133.1]; BN889_01205 (RhlC) (fragment) [CDI89271.1]; BN889_03911 [CDI91944.1]; BN889_01158 (Fgta_2) [CDI89224.1]
GT4 (17): BN889_03569 [CDI91606.1]; BN889_04798 [CDI92825.1]; BN889_02438 (PslF) [CDI90496.1]; BN889_06055 (WbpY) [CDI94068.1]; BN889_06062 [CDI94075.1]; BN889_05560 (WaaG) [CDI93577.1]; BN889_06054 (WbpZ) [CDI94067.1]; BN889_02441 (PslI) [CDI90499.1]; BN889_06063 [CDI94076.1]; BN889_05554 [CDI93571.1]; BN889_06056 (WbpX) [CDI94069.1]; BN889_00867 (fragment) [CDI88939.1]; BN889_01159 (Fgta_3) (fragment) [CDI89225.1]; BN889_02440 (PslH) (fragment) [CDI90498.1]; BN889_03414 (PelF) (fragment) [CDI91460.1]; BN889_06735 (fragment) [CDI94740.1]; BN889_00868 (fragment) [CDI88940.1]
GT5 (2): BN889_02374 (Glga_1) (fragment) [CDI90432.1]; BN889_02375 (fragment) [CDI90433.1]
GT9 (2): BN889_05562 (WaaF) [CDI93579.1]; BN889_05561 (fragment) [CDI93578.1]
GT19 (1): BN889_04034 (LpxB) [CDI92067.1]
GT28 (1): BN889_04905 (MurG) [CDI92932.1]
GT30 (1): BN889_05535 (fragment) [CDI93552.1]
GT35 (1): BN889_02350 (GlgP) [CDI90408.1]
GT51 (3): BN889_00445 (MtgA) [CDI88524.1]; BN889_05232 (MrcB) [CDI93254.1]; BN889_05601 (PonA) [CDI93618.1]
GT83 (3): BN889_03927 (ArnT) [CDI91960.1]; BN889_05364 (fragment) [CDI93383.1]; BN889_05363 [CDI93382.1]
GT104 (1): BN889_03180 [CDI91229.1]
GT119 (1): BN889_04447 (MrdB) [CDI92478.1]
GT121 (1): BN889_05549 (WaaL) [CDI93566.1]
PL5 (1): BN889_03918 (AlgL) [CDI91951.1]
PL7 (2): BN889_01247 [CDI89313.1]; BN889_01909 [CDI89973.1]
CE4 (2): BN889_01390 (fragment) [CDI89455.1]; BN889_01391 (fragment) [CDI89456.1]
CE9 (1): BN889_04155 [CDI92188.1]
CE11 (1): BN889_04898 (LpxC) [CDI92925.1]
CE21 (1): BN889_03420 (Pela_1) (fragment) [CDI91466.1]
AA10+CBM73 (1): BN889_00880 (CbpD) [CDI88952.1]
CBM48+GH13 (2): BN889_02363 (GlgB) [CDI90421.1]; BN889_02370 [CDI90428.1]
CBM50 (5): BN889_05486 (AmiB) [CDI93503.1]; BN889_00051 [CDI88131.1]; BN889_04011 [CDI92044.1]; BN889_05759 [CDI93774.1]; BN889_05460 [CDI93479.1]
CBMnc+CBM22 (1): BN889_03089 [CDI91142.1]